EMBL GEMs Marinomonas spartinae CECT 8886: Cofactor and Prosthetic Group Biosynthesis
Organism: Marinomonas spartinae CECT 8886
148 reactions and 136 genes.
The model file names no subsystems; reactions are grouped by the subsystem or pathway that their identifiers have in BiGG, VMH, KEGG or MetaCyc, so a group may be only a fragment of its pathway.

reaction | equation | compartment | EC | gene rule | PMID
ADCS: 4-amino-4-deoxychorismate synthase | Chorismate + L-Glutamine → 4-amino-4-deoxychorismate + L-Glutamate | cytosol | 2.6.1.85 | (WP_067012623.1 and WP_067015628.1) or (WP_067013414.1 and WP_067015628.1) | -
ADCL: 4-aminobenzoate synthase | 4-amino-4-deoxychorismate → 4-Aminobenzoate + H+ + Pyruvate | cytosol | 4.1.3.38 | WP_067017561.1 or WP_067017563.1 | -
DHPS2: Dihydropteroate synthase | 4-Aminobenzoate + 6-hydroxymethyl-dihydropterin pyrophosphate → Dihydropteroate + Diphosphate | cytosol | 2.5.1.15 | WP_067013347.1 | -
DHFS: Dihydrofolate synthase | ATP + Dihydropteroate + L-Glutamate → ADP + 7,8-Dihydrofolate + H+ + Phosphate | cytosol | 6.3.2.17 | WP_067014612.1 | -
DHFR: Dihydrofolate reductase | 7,8-Dihydrofolate + H+ + Nicotinamide adenine dinucleotide phosphate - reduced ⇌ Nicotinamide adenine dinucleotide phosphate + 5,6,7,8-Tetrahydrofolate | cytosol | 1.5.1.3 | WP_067013865.1 or WP_067019460.1 | -
DXPS: 1-deoxy-D-xylulose 5-phosphate synthase | Glyceraldehyde 3-phosphate + H+ + Pyruvate → CO2 + 1-deoxy-D-xylulose 5-phosphate | cytosol | 2.2.1.7 | WP_067016877.1 | -
DXPRIi: 1-deoxy-D-xylulose reductoisomerase | 1-deoxy-D-xylulose 5-phosphate + H+ + Nicotinamide adenine dinucleotide phosphate - reduced → 2-C-methyl-D-erythritol 4-phosphate + Nicotinamide adenine dinucleotide phosphate | cytosol | 1.1.1.267 | WP_067013809.1 | -
MEPCT: 2-C-methyl-D-erythritol 4-phosphate cytidylyltransferase | 2-C-methyl-D-erythritol 4-phosphate + CTP + H+ → 4-(cytidine 5'-diphospho)-2-C-methyl-D-erythritol + Diphosphate | cytosol | 2.7.7.60 | WP_067013851.1 | -
CDPMEK: 4-(cytidine 5'-diphospho)-2-C-methyl-D-erythritol kinase | 4-(cytidine 5'-diphospho)-2-C-methyl-D-erythritol + ATP → 2-phospho-4-(cytidine 5'-diphospho)-2-C-methyl-D-erythritol + ADP + H+ | cytosol | 2.7.1.148 | WP_067017070.1 | -
MECDPS: 2-C-methyl-D-erythritol 2,4-cyclodiphosphate synthase | 2-phospho-4-(cytidine 5'-diphospho)-2-C-methyl-D-erythritol → 2-C-methyl-D-erythritol 2,4-cyclodiphosphate + CMP | cytosol | 4.6.1.12 | WP_067013853.1 | -
MECDPDH2: 2C-methyl-D-erythritol 2,4 cyclodiphosphate dehydratase | 2-C-methyl-D-erythritol 2,4-cyclodiphosphate + Nicotinamide adenine dinucleotide - reduced → 1-hydroxy-2-methyl-2-(E)-butenyl 4-diphosphate + H2O + Nicotinamide adenine dinucleotide | cytosol | - | WP_067012465.1 or WP_067014363.1 | -
DMPPS: 1-hydroxy-2-methyl-2-(E)-butenyl 4-diphosphate reductase (dmpp) | H+ + 1-hydroxy-2-methyl-2-(E)-butenyl 4-diphosphate + Nicotinamide adenine dinucleotide - reduced → Dimethylallyl diphosphate + H2O + Nicotinamide adenine dinucleotide | cytosol | 1.17.1.2 | WP_067016207.1 | -
DMATT: Dimethylallyltranstransferase | Dimethylallyl diphosphate + Isopentenyl diphosphate → Geranyl diphosphate + Diphosphate | cytosol | 2.5.1.1 | WP_067016879.1 | -
GRTT: Geranyltranstransferase | Geranyl diphosphate + Isopentenyl diphosphate → Farnesyl diphosphate + Diphosphate | cytosol | 2.5.1.10 | WP_067016879.1 | -
HEMEOS: Heme O synthase | Farnesyl diphosphate + H2O + Protoheme → Heme O + Diphosphate | cytosol | 2.5.1.- | WP_067011968.1 | -
OCTDPS: Octaprenyl pyrophosphate synthase | Farnesyl diphosphate + 5 Isopentenyl diphosphate → All-trans-Octaprenyl diphosphate + 5 Diphosphate | cytosol | 2.5.1.90 | WP_067020017.1 | -
DHNAOT: 1,4-dihydroxy-2-naphthoate octaprenyltransferase | 1,4-Dihydroxy-2-naphthoate + All-trans-Octaprenyl diphosphate → 2-Demethylmenaquinone 8 + CO2 + H+ + Diphosphate | cytosol | - | - | -
AMMQT8_2: S-adenosylmethione:2-demethylmenaquinone methyltransferase | 2-Demethylmenaquinone 8 + S-Adenosyl-L-methionine → S-Adenosyl-L-homocysteine + H+ + Menaquinone 8 | cytosol | - | WP_067012753.1 or WP_067020455.1 | -
ASPO4: L-aspartate oxidase | L-Aspartate + Menaquinone 8 → H+ + Iminoaspartate + Menaquinol 8 | cytosol | - | WP_067016708.1 | -
QULNS: Quinolinate synthase | Dihydroxyacetone phosphate + Iminoaspartate → 2 H2O + Phosphate + Quinolinate | cytosol | 2.5.1.72 | WP_083200971.1 | -
NNDPR: Nicotinate-nucleotide diphosphorylase (carboxylating) | 2 H+ + 5-Phospho-alpha-D-ribose 1-diphosphate + Quinolinate → CO2 + Nicotinate D-ribonucleotide + Diphosphate | cytosol | 2.4.2.19 | WP_067018008.1 | -
HBZOPT: Hydroxybenzoate octaprenyltransferase | 4-Hydroxybenzoate + All-trans-Octaprenyl diphosphate → 3-Octaprenyl-4-hydroxybenzoate + Diphosphate | cytosol | 2.5.1.39 | WP_067011652.1 | -
OPHBDC: Octaprenyl-hydroxybenzoate decarboxylase | 3-Octaprenyl-4-hydroxybenzoate + H+ → 2-Octaprenylphenol + CO2 | cytosol | 4.1.1.98 | - | -
OPHHX: 2-Octaprenylphenol hydroxylase | 2-Octaprenylphenol + 0.5 O2 → 2-Octaprenyl-6-hydroxyphenol | cytosol | - | WP_067012751.1 | -
UDCPDPS: Undecaprenyl diphosphate synthase | Farnesyl diphosphate + 8 Isopentenyl diphosphate → 8 Diphosphate + Undecaprenyl diphosphate | cytosol | 2.5.1, 2.5.1.31, 2.5.1. | WP_067013805.1 | -
IPDDI: Isopentenyl-diphosphate D-isomerase | Isopentenyl diphosphate ⇌ Dimethylallyl diphosphate | cytosol | 5.3.3.2 | WP_067017120.1 | -
IPDPS: 1-hydroxy-2-methyl-2-(E)-butenyl 4-diphosphate reductase (ipdp) | H+ + 1-hydroxy-2-methyl-2-(E)-butenyl 4-diphosphate + Nicotinamide adenine dinucleotide - reduced → H2O + Isopentenyl diphosphate + Nicotinamide adenine dinucleotide | cytosol | 1.17.1.2 | WP_067016207.1 or WP_067019988.1 | -
MECDPDH5: 2C-methyl-D-erythritol 2,4 cyclodiphosphate dehydratase | 2-C-methyl-D-erythritol 2,4-cyclodiphosphate + 2 Flavodoxin reduced + H+ → 2 Flavodoxin semi oxidized + 1-hydroxy-2-methyl-2-(E)-butenyl 4-diphosphate + H2O | cytosol | - | WP_067014363.1 and WP_067016168.1 | -
PDX5PS: Pyridoxine 5'-phosphate synthase | 1-deoxy-D-xylulose 5-phosphate + Nicotinamide adenine dinucleotide + O-Phospho-4-hydroxy-L-threonine → CO2 + H+ + 2 H2O + Nicotinamide adenine dinucleotide - reduced + Pyridoxine 5'-phosphate + Phosphate | cytosol | - | WP_067014459.1 and WP_067016248.1 | -
PDX5POi: Pyridoxine 5'-phosphate oxidase | O2 + Pyridoxine 5'-phosphate → Hydrogen peroxide + Pyridoxal 5'-phosphate | cytosol | 1.4.3.5 | WP_067015720.1 | -
ALATA_D2: D-alanine transaminase | D-Alanine + Pyridoxal 5'-phosphate → Pyridoxamine 5'-phosphate + Pyruvate | cytosol | - | WP_067017769.1 | -
PYAM5PO: Pyridoxamine 5'-phosphate oxidase | H2O + O2 + Pyridoxamine 5'-phosphate → Hydrogen peroxide + Ammonium + Pyridoxal 5'-phosphate | cytosol | 1.4.3.5 | WP_067015720.1 | -
ALATA_L2: Alanine transaminase | L-Alanine + Pyridoxal 5'-phosphate → Pyridoxamine 5'-phosphate + Pyruvate | cytosol | - | WP_067017769.1 | -
PYDXPP: Pyridoxal 5-phosphate phosphatase | H2O + Pyridoxal 5'-phosphate → Phosphate + Pyridoxal | cytosol | 3.1.3.74 | WP_067015086.1 | -
PYDXK: Pyridoxal kinase | ATP + Pyridoxal → ADP + H+ + Pyridoxal 5'-phosphate | cytosol | 2.7.1.35 | - | -
PDXPP: Pyridoxine 5-phosphate phosphatase | H2O + Pyridoxine 5'-phosphate → Phosphate + Pyridoxine | cytosol | 3.1.3.74 | WP_067015086.1 | -
THZPSN: Thiazole phosphate synthesis | ATP + L-Cysteine + 1-deoxy-D-xylulose 5-phosphate + L-Tyrosine → 4-Methyl-5-(2-phosphoethyl)-thiazole + L-Alanine + AMP + CO2 + H+ + H2O + Diphosphate + 4-Hydroxy-benzyl alcohol | cytosol | - | WP_083201065.1 or (WP_067012737.1 and WP_067014017.1 and WP_067014757.1 and WP_067020279.1 and WP_083200874.1) or (WP_067012737.1 and WP_067014017.1 and WP_067014350.1 and WP_067014757.1 and WP_067014759.1 and WP_083200874.1) | -
TMPPP: Thiamine-phosphate diphosphorylase | 2-Methyl-4-amino-5-hydroxymethylpyrimidine diphosphate + 4-Methyl-5-(2-phosphoethyl)-thiazole + H+ → Diphosphate + Thiamin monophosphate | cytosol | 2.5.1.3 | WP_067014763.1 | -
TMPK: Thiamine-phosphate kinase | ATP + Thiamin monophosphate → ADP + Thiamine diphosphate | cytosol | 2.7.4.16 | WP_067012737.1 or WP_083201065.1 | -
TDP: Thiamin pyrophosphatase | H2O + Thiamine diphosphate → H+ + Phosphate + Thiamin monophosphate | cytosol | 3.6.1.15 | WP_067013918.1 or WP_067019515.1 | -
THZPSN3: Thiazole phosphate synthesis | ATP + Dehydroglycine + 1-deoxy-D-xylulose 5-phosphate + H+ + IscS with bound sulfur + Nicotinamide adenine dinucleotide phosphate - reduced → 4-Methyl-5-(2-phosphoethyl)-thiazole + AMP + CO2 + 2 H2O + IscS sulfur acceptor protein + Nicotinamide adenine dinucleotide phosphate + Diphosphate | cytosol | - | WP_067012737.1 and WP_067014017.1 and WP_067014350.1 and WP_067014759.1 and WP_083200874.1 | -
ICYSDS: ISC Cysteine desulfuration | L-Cysteine + IscS sulfur acceptor protein → L-Alanine + IscS with bound sulfur | cytosol | - | WP_067014350.1 | -
MOADSUx: MoaD sulfuration (nadh, assumed) | IscS with bound sulfur + MoaD Protein with bound AMP + Nicotinamide adenine dinucleotide - reduced → AMP + IscS sulfur acceptor protein + MoaD Protein with thiocarboxylate + Nicotinamide adenine dinucleotide | cytosol | - | WP_067014350.1 and WP_067020485.1 | -
MPTS: Molybdopterin synthase | Cyclic pyranopterin monophosphate + Cu2+ + 2 MoaD Protein with thiocarboxylate → 5 H+ + 2 MoaD Protein with carboxylate + Molybdopterin | cytosol | - | WP_067020485.1 and WP_067020488.1 | -
MPTSS: Molybdopterin synthase sulfurylase | ATP + H+ + MoaD Protein with carboxylate → MoaD Protein with bound AMP + Diphosphate | cytosol | - | WP_067014017.1 | -
MPTAT: Molybdopterin adenylyltransferase | ATP + H+ + Molybdopterin → Adenylated molybdopterin + Diphosphate | cytosol | 2.7.7.75 | WP_067018611.1 | -
BMOCOS: Bis-molybdenum cofactor synthase | Molybdenum cofactor + Adenylated molybdopterin → AMP + Bis-molybdenum cofactor + Cu2+ | cytosol | - | WP_067018613.1 | -
BMOGDS1: Bis-molybdopterin guanine dinucleotide synthase (single GDP) | Bis-molybdenum cofactor + GTP + H+ → Bis-molybdopterin mono-guanine dinucleotide + Diphosphate | cytosol | - | WP_083200910.1 | -
BMOGDS2: Bis-molybdopterin guanine dinucleotide synthase | Bis-molybdopterin mono-guanine dinucleotide + GTP + H+ → Bis-molybdopterin guanine dinucleotide + Diphosphate | cytosol | - | WP_083200910.1 | -
MOCOS: Molybdenum cofactor synthase | 2 H+ + Molybdate + Adenylated molybdopterin → AMP + Cu2+ + H2O + Molybdenum cofactor | cytosol | - | WP_067018613.1 | -
GLUCYS: Gamma-glutamylcysteine synthetase | ATP + L-Cysteine + L-Glutamate → ADP + Gamma-L-Glutamyl-L-cysteine + H+ + Phosphate | cytosol | 6.3.2.2 | WP_083200767.1 | -
GTHS: Glutathione synthetase | ATP + Gamma-L-Glutamyl-L-cysteine + Glycine → ADP + Reduced glutathione + H+ + Phosphate | cytosol | 6.3.2.3 | WP_067011491.1 | -
FALGTHLs: Formaldehyde glutathione ligase (spontaneous) | Formaldehyde + Reduced glutathione ⇌ Hydroxymethylglutathione | cytosol | 4.4.1.22 | none (spontaneous) | -
FALDH2: Formaldehyde dehydrogenase | Hydroxymethylglutathione + Nicotinamide adenine dinucleotide ⇌ S-Formylglutathione + H+ + Nicotinamide adenine dinucleotide - reduced | cytosol | 1.1.1, 1.1.1.284 | WP_067013091.1 | -
SFGTHi: S-Formylglutathione hydralase | S-Formylglutathione + H2O → Formate + Reduced glutathione + H+ | cytosol | 3.1.2.12 | WP_067013093.1 | -
GTHOr: Glutathione oxidoreductase | Oxidized glutathione + H+ + Nicotinamide adenine dinucleotide phosphate - reduced ⇌ 2 Reduced glutathione + Nicotinamide adenine dinucleotide phosphate | cytosol | 1.8.1.7 | WP_067018156.1 | -
GLUTRS: Glutamyl-tRNA synthetase | ATP + L-Glutamate + TRNA (Glu) → AMP + L-Glutamyl-tRNA(Glu) + Diphosphate | cytosol | 6.1.1.24 | WP_067016160.1 or WP_067020364.1 | -
GLUTRR: Glutamyl-tRNA reductase | L-Glutamyl-tRNA(Glu) + H+ + Nicotinamide adenine dinucleotide phosphate - reduced → L-Glutamate 1-semialdehyde + Nicotinamide adenine dinucleotide phosphate + TRNA (Glu) | cytosol | 1.2.1.70 | WP_067017076.1 | -
G1SAT: Glutamate-1-semialdehyde aminotransferase | L-Glutamate 1-semialdehyde ⇌ 5-Amino-4-oxopentanoate | cytosol | 5.4.3.8 | WP_067018578.1 | -
PPBNGS: Porphobilinogen synthase | 2 5-Amino-4-oxopentanoate → H+ + 2 H2O + Porphobilinogen | cytosol | 4.2.1.24 | WP_067015951.1 or WP_067020924.1 | -
HMBS: Hydroxymethylbilane synthase | H2O + 4 Porphobilinogen → Hydroxymethylbilane + 4 Ammonium | cytosol | 4.3.1.8 | WP_067017095.1 | -
UPP3S: Uroporphyrinogen-III synthase | Hydroxymethylbilane → H2O + Uroporphyrinogen III | cytosol | 4.2.1.75 | WP_067017093.1 | -
UPP3MT: Uroporphyrinogen methyltransferase | 2 S-Adenosyl-L-methionine + Uroporphyrinogen III → 2 S-Adenosyl-L-homocysteine + Dihydrosirohydrochlorin + H+ | cytosol | 2.1.1.107 | WP_067013936.1 or WP_067017091.1 | -
SHCHD2: Sirohydrochlorin dehydrogenase (NAD) | Dihydrosirohydrochlorin + Nicotinamide adenine dinucleotide → H+ + Nicotinamide adenine dinucleotide - reduced + Sirohydrochlorin | cytosol | 1.3.1.76 | WP_067013936.1 | -
SHCHF: Sirohydrochlorin ferrochelatase | Fe2+ + Sirohydrochlorin → 3 H+ + Siroheme | cytosol | 4.99.1.4 | WP_067013936.1 | -
UPPDC1: Uroporphyrinogen decarboxylase (uroporphyrinogen III) | 4 H+ + Uroporphyrinogen III → 4 CO2 + Coproporphyrinogen III | cytosol | 4.1.1.37 | WP_067016751.1 | -
CPPPGO: Coproporphyrinogen oxidase (O2 required) | Coproporphyrinogen III + 2 H+ + O2 → 2 CO2 + 2 H2O + Protoporphyrinogen IX | cytosol | 1.3.3.3 | WP_067011923.1 | -
PPPGO: Protoporphyrinogen oxidase (aerobic) | 1.5 O2 + Protoporphyrinogen IX → 3 H2O + Protoporphyrin | cytosol | 1.3.3.4 | WP_067017080.1 or WP_067018580.1 | -
FCLT: Ferrochelatase | Fe2+ + Protoporphyrin → 2 H+ + Protoheme | cytosol | 4.99.1.1 | WP_067017662.1 | -
CPPPGO2: Oxygen Independent coproporphyrinogen-III oxidase | 2 S-Adenosyl-L-methionine + Coproporphyrinogen III → 2 CO2 + 2 5'-Deoxyadenosine + 2 L-Methionine + Protoporphyrinogen IX | cytosol | 1.3.99.22 | WP_067011515.1 or WP_067017621.1 | -
5DOAN: 5'-deoxyadenosine nuclosidase | 5'-Deoxyadenosine + H2O → 5'-deoxyribose + Adenine | cytosol | - | - | -
OHPBAT: O-Phospho-4-hydroxy-L-threonine:2-oxoglutarate aminotransferase | L-Glutamate + 2-Oxo-3-hydroxy-4-phosphobutanoate ⇌ 2-Oxoglutarate + O-Phospho-4-hydroxy-L-threonine | cytosol | 2.6.1.52 | WP_067016199.1 | -
4HTHRS: 4-Hydroxy-L-threonine synthase | H2O + O-Phospho-4-hydroxy-L-threonine → 4-Hydroxy-L-threonine + Phosphate | cytosol | 4.2.3.1 | WP_067019413.1 | -
AMMQLT8: S-adenosylmethione:2-demthylmenaquinole methyltransferase (menaquinone 8) | 2-Demethylmenaquinol 8 + S-Adenosyl-L-methionine → S-Adenosyl-L-homocysteine + H+ + Menaquinol 8 | cytosol | 2.1.1.163 | WP_067012753.1 | -
AMPMS: 4-amino-2-methyl-5-phosphomethylpyrimidine synthetase | 5-amino-1-(5-phospho-D-ribosyl)imidazole + H2O → 4-Amino-2-methyl-5-phosphomethylpyrimidine + 2 Formate + 4 H+ | cytosol | - | WP_067014766.1 | -
PMPK: Phosphomethylpyrimidine kinase | 4-Amino-2-methyl-5-phosphomethylpyrimidine + ATP → 2-Methyl-4-amino-5-hydroxymethylpyrimidine diphosphate + ADP | cytosol | 2.7.4.7 | - | -
2MAHMP: 2-Methyl-4-amino-5-hydroxymethylpyrimidine diphosphatase | 2-Methyl-4-amino-5-hydroxymethylpyrimidine diphosphate + H2O → 4-Amino-2-methyl-5-phosphomethylpyrimidine + H+ + Phosphate | cytosol | - | WP_067013918.1 or WP_067019515.1 | -
AMPMS2: 4-amino-2-methyl-5-phosphomethylpyrimidine synthetase | 5-amino-1-(5-phospho-D-ribosyl)imidazole + H2O + Nicotinamide adenine dinucleotide → 4-Amino-2-methyl-5-phosphomethylpyrimidine + 2 Formate + 3 H+ + Nicotinamide adenine dinucleotide - reduced | cytosol | - | WP_067014766.1 | -
ASP1DC: Aspartate 1-decarboxylase | L-Aspartate + H+ → Beta-Alanine + CO2 | cytosol | 4.1.1.15 | WP_067013779.1 | -
PANTS: Pantothenate synthase | Beta-Alanine + ATP + (R)-Pantoate → AMP + H+ + (R)-Pantothenate + Diphosphate | cytosol | 6.3.2.1 | WP_067020350.1 | -
PNTK: Pantothenate kinase | ATP + (R)-Pantothenate → D-4'-Phosphopantothenate + ADP + H+ | cytosol | 2.7.1.33 | WP_067019217.1 or WP_067020189.1 | -
PPNCL2: Phosphopantothenate-cysteine ligase | D-4'-Phosphopantothenate + CTP + L-Cysteine → N-((R)-4-Phosphopantothenoyl)-L-cysteine + CMP + H+ + Diphosphate | cytosol | 6.3.2.5 | WP_067012580.1 | -
PPCDC: Phosphopantothenoylcysteine decarboxylase | N-((R)-4-Phosphopantothenoyl)-L-cysteine + H+ → CO2 + Pantetheine 4'-phosphate | cytosol | 4.1.1.36 | WP_067012580.1 | -
PTPATi: Pantetheine-phosphate adenylyltransferase | ATP + H+ + Pantetheine 4'-phosphate → Dephospho-CoA + Diphosphate | cytosol | 2.7.7.3 | WP_067012523.1 | -
DPCOAK: Dephospho-CoA kinase | ATP + Dephospho-CoA → ADP + Coenzyme A + H+ | cytosol | 2.7.1.24 | WP_067018024.1 | -
ASPO3: L-aspartate oxidase | L-Aspartate + Ubiquinone-8 → H+ + Iminoaspartate + Ubiquinol-8 | cytosol | - | WP_067016708.1 | -
ASPO5: L-aspartate oxidase | L-Aspartate + Fumarate → H+ + Iminoaspartate + Succinate | cytosol | 1.5.99 | WP_067016708.1 | -
ASPO6: L-aspartate oxidase | L-Aspartate + O2 → H+ + Hydrogen peroxide + Iminoaspartate | cytosol | 1.4.3.16 | WP_067016708.1 | -
BTS2: Biotin synthase (ala-L producing) | L-Cysteine + Dethiobiotin → L-Alanine + Biotin + 2 H+ | cytosol | - | WP_067016891.1 | -
BTS3r: Biotin synthase | Dethiobiotin + 2 Sulfur ⇌ Biotin + Hydrogen sulfide | cytosol | 2.8.1.6 | - | -
BTS4: Biotin synthase | S-Adenosyl-L-methionine + Dethiobiotin + Sulfur → Biotin + 5'-Deoxyadenosine + H+ + L-Methionine | cytosol | 2.8.1.6 | WP_067016891.1 | -
CBIAT: Cobinamide adenyltransferase | ATP + Cobinamide + H+ ⇌ Adenosyl cobinamide + Inorganic triphosphate | cytosol | 2.5.1.17 | WP_083200978.1 | -
CBLAT: Cob(I)alamin adenosyltransferase | ATP + Cob(I)alamin + H+ ⇌ Adenosylcobalamin + Inorganic triphosphate | cytosol | 2.5.1.17 | WP_083200978.1 | -
CBIAT_DELETE: Cobinamide adenyltransferase | ATP + Cobinamide + H2O → Adenosyl cobinamide + Phosphate + Diphosphate | cytosol | - | WP_083200978.1 | -
CBLAT_DELETE: Cob(I)alamin adenosyltransferase | ATP + Cob(I)alamin + H2O → Adenosylcobalamin + Phosphate + Diphosphate | cytosol | 2.5.1.17 | WP_083200978.1 | -
CHRPL: Chorismate pyruvate lyase | Chorismate → 4-Hydroxybenzoate + Pyruvate | cytosol | 4.1.3.40 | WP_067011650.1 | -
CPMPS: Cyclic pyranopterin monophosphate synthase | GTP + H2O → Cyclic pyranopterin monophosphate + Diphosphate | cytosol | 4.1.99.18 | - | -
DB4PS: 3,4-Dihydroxy-2-butanone-4-phosphate synthase | D-Ribulose 5-phosphate → 3,4-dihydroxy-2-butanone 4-phosphate + Formate + H+ | cytosol | 4.1.99.12 | WP_067020239.1 or WP_083200873.1 | -
RBFSa: Riboflavin synthase | 4-(1-D-Ribitylamino)-5-aminouracil + 3,4-dihydroxy-2-butanone 4-phosphate → 6,7-Dimethyl-8-(1-D-ribityl)lumazine + 2 H2O + Phosphate | cytosol | 2.5.1.78 | WP_067013748.1 or WP_067020242.1 | -
RBFSb: Riboflavin synthase | 2 6,7-Dimethyl-8-(1-D-ribityl)lumazine → 4-(1-D-Ribitylamino)-5-aminouracil + Riboflavin | cytosol | 2.5.1.9 | WP_067018347.1 | -
FLVR: Flavin reductase | H+ + Nicotinamide adenine dinucleotide phosphate - reduced + Riboflavin → Nicotinamide adenine dinucleotide phosphate + Reduced riboflavin | cytosol | 1.5.1.41 | WP_067015760.1 | -
FLVRx: Flavin reductase (NAD) | H+ + Nicotinamide adenine dinucleotide - reduced + Riboflavin → Nicotinamide adenine dinucleotide + Reduced riboflavin | cytosol | 1.5.1.41 | WP_067015760.1 | -
RBFK: Riboflavin kinase | ATP + Riboflavin → ADP + FMN + H+ | cytosol | 2.7.1.26 | WP_067020000.1 | -
FMNAT: FMN adenylyltransferase | ATP + FMN + H+ → Flavin adenine dinucleotide oxidized + Diphosphate | cytosol | 2.7.7.2 | WP_067020000.1 | -
FMNRx: FMN reductase | FMN + H+ + Nicotinamide adenine dinucleotide - reduced → Reduced FMN + Nicotinamide adenine dinucleotide | cytosol | 1.5.1.42 | WP_067015760.1 or WP_067016372.1 or WP_067016861.1 | -
FMNRx2: FMN reductase | FMN + H+ + Nicotinamide adenine dinucleotide phosphate - reduced → Reduced FMN + Nicotinamide adenine dinucleotide phosphate | cytosol | 1.5.1.39 | WP_067015760.1 or WP_067016861.1 | -
DHBSH_1: 2 3 dihydroxybenzoylserine hydrolase | 2,3-dihydroxybenzoylserine + H2O → 2,3-Dihydroxybenzoate + H+ + L-Serine | cytosol | - | - | -
DHBSr: 2,3-dihydroxybenzoate adenylate synthase | 2,3-Dihydroxybenzoate + ATP → (2,3-Dihydroxybenzoyl)adenylate + Diphosphate | cytosol | 2.7.7.58 | - | -
ENTCS: Enterochelin synthase | 3 (2,3-Dihydroxybenzoyl)adenylate + 3 L-seryl-AMP → 6 AMP + Enterochelin + 9 H+ | cytosol | - | WP_067018162.1 | -
SERASr: (L-seryl)adenylate synthase | ATP + H+ + L-Serine ⇌ Diphosphate + L-seryl-AMP | cytosol | - | WP_067012438.1 or WP_067015022.1 | -
DXYLK: 1-Deoxy-D-xylulose kinase | ATP + 1-deoxy-D-xylulose → ADP + 1-deoxy-D-xylulose 5-phosphate + H+ | cytosol | 2.7.1 | WP_067017281.1 | -
E4PD: Erythrose 4-phosphate dehydrogenase | D-Erythrose 4-phosphate + H2O + Nicotinamide adenine dinucleotide ⇌ 4-Phospho-D-erythronate + 2 H+ + Nicotinamide adenine dinucleotide - reduced | cytosol | 1.2.1.72 | WP_067011479.1 or WP_067016418.1 | -
PERD: Erythronate 4-phosphate (4per) dehydrogenase | 4-Phospho-D-erythronate + Nicotinamide adenine dinucleotide ⇌ H+ + Nicotinamide adenine dinucleotide - reduced + 2-Oxo-3-hydroxy-4-phosphobutanoate | cytosol | 1.1.1.290 | WP_067017763.1 | -
FADRx: FAD reductase | Flavin adenine dinucleotide oxidized + H+ + Nicotinamide adenine dinucleotide - reduced → Flavin adenine dinucleotide reduced + Nicotinamide adenine dinucleotide | cytosol | 1.5.1.45 | WP_067015760.1 | -
FE3Ri: Fe(III) reduction | Flavin adenine dinucleotide reduced + 2 Fe3+ → Flavin adenine dinucleotide oxidized + 2 Fe2+ + 2 H+ | cytosol | - | WP_067015760.1 | -
S2FE2SS2: SUF [2Fe-2S] Synthesis II | ATP + Flavin adenine dinucleotide reduced + 2 Fe2+ + H2O + SufBCD with bound [2Fe-2S] cluster + 2 SufSE with bound sulfur → ADP + Flavin adenine dinucleotide oxidized + 7 H+ + Phosphate + SufBCD with two bound [2Fe-2S] clusters + 2 SufSE sulfur acceptor complex | cytosol | - | - | -
S4FE4SR: SUF [4Fe-4S] Reduction | Flavin adenine dinucleotide reduced + 2 H+ + SufBCD with two bound [2Fe-2S] clusters → Flavin adenine dinucleotide oxidized + SufBCD with bound [4Fe-4S] cluster | cytosol | - | WP_067014332.1 and WP_067014335.1 and WP_067014338.1 | -
S4FE4ST: SUF [4Fe-4S] Transfer | 4 H+ + SufBCD with bound [4Fe-4S] cluster → [4Fe-4S] iron-sulfur cluster + SufBCD scaffold complex | cytosol | - | WP_067014332.1 and WP_067014335.1 and WP_067014338.1 and WP_067014341.1 | -
LIPOS: Lipoate synthase | [4Fe-4S] iron-sulfur cluster + 2 S-Adenosyl-L-methionine + H+ + Nicotinamide adenine dinucleotide + Octanoate (protein bound) → [2Fe-2S] iron-sulfur cluster + 2 5'-Deoxyadenosine + 2 Fe2+ + Lipoate (protein bound) + 2 L-Methionine + Nicotinamide adenine dinucleotide - reduced | cytosol | - | WP_067016230.1 | -
BTS5: Biotin synthase | [2Fe-2S] iron-sulfur cluster + S-Adenosyl-L-methionine + Dethiobiotin → [2Fe-1S] desulfurated iron-sulfur cluster + Biotin + 5'-Deoxyadenosine + H+ + L-Methionine | cytosol | - | WP_067016891.1 | -
S2FE2SR: SUF [2Fe-2S] regeneration | [2Fe-1S] desulfurated iron-sulfur cluster + ATP + H2O + SufBCD scaffold complex + SufSE with bound sulfur → ADP + 5 H+ + Phosphate + SufBCD with bound [2Fe-2S] cluster + SufSE sulfur acceptor complex | cytosol | - | WP_067014332.1 and WP_067014335.1 and WP_067014338.1 and WP_067014347.1 and WP_067014583.1 | -
S2FE2ST: SUF [2Fe-2S] Transfer | 4 H+ + SufBCD with bound [2Fe-2S] cluster → [2Fe-2S] iron-sulfur cluster + SufBCD scaffold complex | cytosol | - | WP_067014332.1 and WP_067014335.1 and WP_067014338.1 and WP_067014341.1 | -
SCYSDS: SUF Cysteine desulfuration | L-Cysteine + SufSE sulfur acceptor complex → L-Alanine + SufSE with bound sulfur | cytosol | - | WP_067014347.1 and WP_067014583.1 | -
GTPCI: GTP cyclohydrolase I | GTP + H2O → 2-Amino-4-hydroxy-6-(erythro-1,2,3-trihydroxypropyl)dihydropteridine triphosphate + Formate + H+ | cytosol | 3.5.4.16 | WP_067013867.1 | -
DNTPPA: Dihydroneopterin triphosphate pyrophosphatase | 2-Amino-4-hydroxy-6-(erythro-1,2,3-trihydroxypropyl)dihydropteridine triphosphate + H2O → Dihydroneopterin monophosphate + H+ + Diphosphate | cytosol | 3.6.1.67 | WP_067014889.1 or WP_067019447.1 or WP_083201007.1 or WP_083201072.1 | -
DNMPPA: Dihydroneopterin monophosphate dephosphorylase | Dihydroneopterin monophosphate + H2O → Dihydroneopterin + Phosphate | cytosol | 3.6.1.- | WP_067019447.1 or WP_067019515.1 or WP_083201007.1 or WP_083201072.1 | -
DHNPA2r: Dihydroneopterin aldolase reversible | Dihydroneopterin ⇌ 6-hydroxymethyl dihydropterin + Glycolaldehyde | cytosol | 4.1.2.25 | WP_067013389.1 | -
HPPK2: 6-hydroxymethyl-dihydropterin pyrophosphokinase | 6-hydroxymethyl dihydropterin + ATP → 6-hydroxymethyl-dihydropterin pyrophosphate + AMP + H+ | cytosol | 2.7.6.3 | WP_067020355.1 | -
GTPCII2: GTP cyclohydrolase II (25drapp) | GTP + 3 H2O → 2,5-Diamino-6-(ribosylamino)-4-(3H)-pyrimidinone 5'-phosphate + Formate + 2 H+ + Diphosphate | cytosol | 3.5.4.25 | WP_083200873.1 | -
DHPPDA2: Diaminohydroxyphosphoribosylaminopryrimidine deaminase (25drapp) | 2,5-Diamino-6-(ribosylamino)-4-(3H)-pyrimidinone 5'-phosphate + H+ + H2O → 5-Amino-6-(5'-phosphoribosylamino)uracil + Ammonium | cytosol | 3.5.4.26 | WP_067020236.1 | -
APRAUR: 5-amino-6-(5-phosphoribosylamino)uracil reductase | 5-Amino-6-(5'-phosphoribosylamino)uracil + H+ + Nicotinamide adenine dinucleotide phosphate - reduced → 5-Amino-6-(5'-phosphoribitylamino)uracil + Nicotinamide adenine dinucleotide phosphate | cytosol | 1.1.1.193 | WP_067020236.1 | -
PMDPHT: Pyrimidine phosphatase | 5-Amino-6-(5'-phosphoribitylamino)uracil + H2O → 4-(1-D-Ribitylamino)-5-aminouracil + Phosphate | cytosol | 3.1.3.- | - | -
GTPDPK: GTP diphosphokinase | ATP + GTP → AMP + Guanosine 3'-diphosphate 5'-triphosphate + H+ | cytosol | 2.7.6.5 | WP_067013766.1 | -
GTPDPDP: Guanosine-5'-triphosphate,3'-diphosphate diphosphatase | Guanosine 3'-diphosphate 5'-triphosphate + H2O → H+ + Phosphate + Guanosine 3',5'-bis(diphosphate) | cytosol | 3.6.1.40 | WP_067020940.1 | -
PPGPPDP: Guanosine-3',5'-bis(diphosphate) 3'-diphosphatase | H2O + Guanosine 3',5'-bis(diphosphate) → GDP + Diphosphate | cytosol | 3.1.7.2 | WP_067011620.1 | -
HETZK: Hydroxyethylthiazole kinase | 4-Methyl-5-(2-hydroxyethyl)-thiazole + ATP → 4-Methyl-5-(2-phosphoethyl)-thiazole + ADP + H+ | cytosol | 2.7.1.50 | - | -
HMPK1: Hydroxymethylpyrimidine kinase (ATP) | 4-Amino-5-hydroxymethyl-2-methylpyrimidine + ATP → 4-Amino-2-methyl-5-phosphomethylpyrimidine + ADP + H+ | cytosol | 2.7.1.49 | WP_067011658.1 | -
LIPOCT: Lipoyl(octanoyl) transferase | H+ + Octanoyl-ACP (n-C8:0ACP) → Acyl carrier protein + Octanoate (protein bound) | cytosol | - | WP_067016227.1 | -
MOHMT: 3-methyl-2-oxobutanoate hydroxymethyltransferase | 3-Methyl-2-oxobutanoate + H2O + 5,10-Methylenetetrahydrofolate → 2-Dehydropantoate + 5,6,7,8-Tetrahydrofolate | cytosol | 2.1.2.11 | WP_067020352.1 or WP_067020840.1 | -
DPR: 2-dehydropantoate 2-reductase | 2-Dehydropantoate + H+ + Nicotinamide adenine dinucleotide phosphate - reduced → Nicotinamide adenine dinucleotide phosphate + (R)-Pantoate | cytosol | 1.1.1.169 | WP_067014643.1 or WP_067015381.1 or WP_067019895.1 | -
NADDP: NAD diphosphatase | H2O + Nicotinamide adenine dinucleotide → AMP + 2 H+ + NMN | cytosol | 3.6.1.9 | WP_067016990.1 or WP_067019325.1 | -
NMNAT: Nicotinamide-nucleotide adenylyltransferase | ATP + H+ + NMN → Nicotinamide adenine dinucleotide + Diphosphate | cytosol | 2.7.7.18 | WP_083200908.1 | -
NADK: NAD kinase | ATP + Nicotinamide adenine dinucleotide → ADP + H+ + Nicotinamide adenine dinucleotide phosphate | cytosol | 2.7.1.23 | WP_067017994.1 | -
NADS1: NAD synthase (nh3) | ATP + Deamino-NAD+ + Ammonium → AMP + H+ + Nicotinamide adenine dinucleotide + Diphosphate | cytosol | 6.3.1.5 | WP_067013916.1 or WP_067015608.1 | -
NNAM: Nicotinamidase | H2O + Nicotinamide → Nicotinate + Ammonium | cytosol | 3.5.1.19 | WP_067013289.1 | -
NPHS: Naphthoate synthase | O-Succinylbenzoyl-CoA → Coenzyme A + 1,4-Dihydroxy-2-naphthoate | cytosol | 4.1.3.36 | WP_067017035.1 | -
TMK: Thiamine kinase | ATP + Thiamin → ADP + H+ + Thiamin monophosphate | cytosol | 2.7.1.89 | - | -
TYRL: Tyrosine lyase | S-Adenosyl-L-methionine + Nicotinamide adenine dinucleotide phosphate - reduced + L-Tyrosine → P-Cresol + 5'-Deoxyadenosine + Dehydroglycine + H+ + L-Methionine + Nicotinamide adenine dinucleotide phosphate | cytosol | 4.1.99.19 | WP_067014757.1 | -